L-homocysteine biosynthesis in Xenopus tropicalis

Class: Amino-acid biosynthesis. Proteins placed by automatic annotation (unreviewed entries).

Sub-pathway: L-homocysteine from S-adenosyl-L-homocysteine
Step 1 of 1: adenosylhomocysteinase (EC 3.13.2.1). Genes: ahcy (TNeu074f18.1-001, Q28IH7)
  S-adenosyl-L-homocysteine + H2O = L-homocysteine + adenosine [RHEA:21708]

Not placed at a step:
Other members. Genes: ahcyl2 (TEgg042p15.1-001, Q5BL43), ahcyl2 (A0A8J0PHI5), ahcy (A0A8J0PKB3)
